A KEGG organism pathway
Organism: Vibrio harveyi (Prokaryotes > Bacteria > other Gammaproteobacteria > Vibrio)
Projected from a reference pathway through KEGG orthologs, so not all of it need apply to this organism.

[Reaction sequence 1]
1) GTP => 2,5-Diamino-6-(5-phospho-D-ribosylamino)pyrimidin-4(3H)-one. GTP + 4 H2O <=> Formate + 2,5-Diamino-6-(5-phospho-D-ribosylamino)pyrimidin-4(3H)-one + 2 Orthophosphate (R00425, EC 3.5.4.25). Catalysed by GTP cyclohydrolase II: ribA (AL538_28510), AL538_03170; 3,4-dihydroxy 2-butanone 4-phosphate synthase / GTP cyclohydrolase II: ribB (AL538_12860).
2) 2,5-Diamino-6-(5-phospho-D-ribosylamino)pyrimidin-4(3H)-one => 5-Amino-6-(5'-phosphoribosylamino)uracil. 2,5-Diamino-6-(5-phospho-D-ribosylamino)pyrimidin-4(3H)-one + H2O <=> 5-Amino-6-(5'-phosphoribosylamino)uracil + Ammonia (R03459, EC 3.5.4.26). Catalysed by diaminohydroxyphosphoribosylaminopyrimidine deaminase / 5-amino-6-(5-phosphoribosylamino)uracil reductase: ribD (AL538_12850).
3) 5-Amino-6-(5'-phosphoribosylamino)uracil => 5-Amino-6-(5'-phospho-D-ribitylamino)uracil. 5-Amino-6-(5'-phospho-D-ribitylamino)uracil + NADP+ <=> 5-Amino-6-(5'-phosphoribosylamino)uracil + NADPH + H+ (R03458, EC 1.1.1.193). Catalysed by diaminohydroxyphosphoribosylaminopyrimidine deaminase / 5-amino-6-(5-phosphoribosylamino)uracil reductase: ribD.
4) 5-Amino-6-(5'-phospho-D-ribitylamino)uracil => 5-Amino-6-(1-D-ribitylamino)uracil. 5-Amino-6-(5'-phospho-D-ribitylamino)uracil + H2O <=> 5-Amino-6-(1-D-ribitylamino)uracil + Orthophosphate (R07280, EC 3.1.3.104). Catalysed by FMN hydrolase / 5-amino-6-(5-phospho-D-ribitylamino)uracil phosphatase: AL538_09105.
5) New starting compound: D-Ribulose 5-phosphate => L-3,4-Dihydroxybutan-2-one 4-phosphate. D-Ribulose 5-phosphate <=> L-3,4-Dihydroxybutan-2-one 4-phosphate + Formate (R07281, EC 4.1.99.12). Catalysed by 3,4-dihydroxy 2-butanone 4-phosphate synthase: AL538_22395; 3,4-dihydroxy 2-butanone 4-phosphate synthase / GTP cyclohydrolase II: ribB.
6) 5-Amino-6-(1-D-ribitylamino)uracil + L-3,4-Dihydroxybutan-2-one 4-phosphate => 6,7-Dimethyl-8-(D-ribityl)lumazine. 5-Amino-6-(1-D-ribitylamino)uracil + L-3,4-Dihydroxybutan-2-one 4-phosphate <=> 6,7-Dimethyl-8-(D-ribityl)lumazine + 2 H2O + Orthophosphate (R04457, EC 2.5.1.78). Catalysed by 6,7-dimethyl-8-ribityllumazine synthase: AL538_12865.
7) 6,7-Dimethyl-8-(D-ribityl)lumazine => Riboflavin. 2 6,7-Dimethyl-8-(D-ribityl)lumazine <=> Riboflavin + 5-Amino-6-(1-D-ribitylamino)uracil (R00066, EC 2.5.1.9). Catalysed by riboflavin synthase: AL538_00055, AL538_12855.
8) Riboflavin => FMN. ATP + Riboflavin <=> ADP + FMN (R00549, EC 2.7.1.26). Catalysed by riboflavin kinase / FMN adenylyltransferase: AL538_11990.
9) FMN => FAD. ATP + FMN <=> Diphosphate + FAD (R00161, EC 2.7.7.2). Catalysed by riboflavin kinase / FMN adenylyltransferase: AL538_11990.

[Further reactions]
- FMN => Riboflavin. FMN + H2O <=> Riboflavin + Orthophosphate (R00548, EC 3.1.3.102). Catalysed by FMN hydrolase / 5-amino-6-(5-phospho-D-ribitylamino)uracil phosphatase: AL538_09105.
- Riboflavin => Reduced riboflavin. Reduced riboflavin + NADP+ <=> Riboflavin + NADPH + H+ (R05707, EC 1.5.1.41). Catalysed by NAD(P)H-flavin reductase: AL538_09195.
- FMN => Reduced FMN. Reduced FMN + NAD+ <=> FMN + NADH + H+ (R05705, EC 1.5.1.41). Catalysed by NAD(P)H-flavin reductase: AL538_09195.
- Dimethylallyl phosphate + Reduced FMN => Prenylated FMNH2. Dimethylallyl phosphate + Reduced FMN <=> Prenylated FMNH2 + Orthophosphate (R11225, EC 2.5.1.129). Catalysed by flavin prenyltransferase: AL538_11100.
- FMN => Reduced FMN. Reduced FMN + NADP+ <=> FMN + NADPH + H+ (R05706, EC 1.5.1.38). Catalysed by FMN reductase (NADPH): AL538_18210.
- Riboflavin => Reduced riboflavin. Reduced riboflavin + NAD+ <=> Riboflavin + NADH + H+ (R09750, EC 1.5.1.41). Catalysed by NAD(P)H-flavin reductase: AL538_09195.
- Dimethylallyl diphosphate => Dimethylallyl phosphate. Dimethylallyl diphosphate + H2O <=> Dimethylallyl phosphate + Orthophosphate (R12896, EC 3.6.1.-). Catalysed by ADP-ribose diphosphatase: AL538_24740, AL538_11480, AL538_20825.
- Prenol => Dimethylallyl phosphate. Prenol + ATP <=> Dimethylallyl phosphate + ADP (R12897, EC 2.7.1.-). Catalysed by hydroxyethylthiazole kinase: AL538_20280.

Name of this pathway: Riboflavin metabolism - Vibrio harveyi
KEGG pathway vhr00740
Class: Metabolism > Metabolism of cofactors and vitamins

[Modules complete in this genome]
- Riboflavin biosynthesis, plants and bacteria, GTP => riboflavin/FMN/FAD (M00125)
